Organism: Cohnella zeiphila. Proteins placed by automatic annotation (unreviewed entries).

Sub-pathway: L-histidine from 5-phospho-alpha-D-ribose 1-diphosphate
Step 1 of 9: ATP phosphoribosyltransferase (EC 2.4.2.17). Genes: hisG (H7C18_31080, A0A7X0VZA4)
  1-(5-phospho-beta-D-ribosyl)-ATP + diphosphate = 5-phospho-alpha-D-ribose 1-diphosphate + ATP [RHEA:18473]
Step 3 of 9: phosphoribosyl-AMP cyclohydrolase (EC 3.5.4.19); phosphoribosyl-ATP diphosphatase (EC 3.6.1.31). Genes: hisI (H7C18_31050, A0A7X0SSL6)
  1-(5-phospho-beta-D-ribosyl)-5'-AMP + H2O = 1-(5-phospho-beta-D-ribosyl)-5-[(5-phospho-beta-D-ribosylamino)methylideneamino]imidazole-4-carboxamide [RHEA:20049]
  1-(5-phospho-beta-D-ribosyl)-ATP + H2O = 1-(5-phospho-beta-D-ribosyl)-5'-AMP + diphosphate + H(+) [RHEA:22828]
Step 5 of 9: imidazole glycerol-phosphate synthase (EC 4.3.2.10). Genes: hisF (H7C18_31055, A0A7X0SSJ4)
  5-[(5-phospho-1-deoxy-D-ribulos-1-ylimino)methylamino]-1-(5-phospho-beta-D-ribosyl)imidazole-4-carboxamide + L-glutamine = D-erythro-1-(imidazol-4-yl)glycerol 3-phosphate + 5-amino-1-(5-phospho-beta-D-ribosyl)imidazole-4-carboxamide + L-glutamate + H(+) [RHEA:24793]
Step 5 of 9: imidazole glycerol-phosphate synthase (EC 4.3.2.10); glutaminase (EC 3.5.1.2). Genes: hisH (H7C18_31065, A0A7X0SSM5)
  5-[(5-phospho-1-deoxy-D-ribulos-1-ylimino)methylamino]-1-(5-phospho-beta-D-ribosyl)imidazole-4-carboxamide + L-glutamine = D-erythro-1-(imidazol-4-yl)glycerol 3-phosphate + 5-amino-1-(5-phospho-beta-D-ribosyl)imidazole-4-carboxamide + L-glutamate + H(+) [RHEA:24793]
  L-glutamine + H2O = L-glutamate + NH4(+) [RHEA:15889]
Step 6 of 9: imidazoleglycerol-phosphate dehydratase (EC 4.2.1.19). Genes: hisB (H7C18_31070, A0A7X0SSK9)
  D-erythro-1-(imidazol-4-yl)glycerol 3-phosphate = 3-(imidazol-4-yl)-2-oxopropyl phosphate + H2O [RHEA:11040]
Step 7 of 9: histidinol-phosphate transaminase (EC 2.6.1.9). Genes: hisC (H7C18_31650, A0A7X0VZ88), hisC (H7C18_33010, A0A7X0VZP3)
  L-histidinol phosphate + 2-oxoglutarate = 3-(imidazol-4-yl)-2-oxopropyl phosphate + L-glutamate [RHEA:23744]
Step 8 of 9: histidinol-phosphatase (EC 3.1.3.15). Genes: hisJ (H7C18_20185, A0A7X0SQI6), H7C18_16545 (A0A7X0VWL8)
  L-histidinol phosphate + H2O = L-histidinol + phosphate [RHEA:14465]
Step 9 of 9: histidinol dehydrogenase (EC 1.1.1.23). Genes: hisD (H7C18_31075, A0A7X0VYU5)
  L-histidinol + 2 NAD(+) + H2O = L-histidine + 2 NADH + 3 H(+) [RHEA:20641]

Not placed at a step:
Other members. Genes: hisZ (H7C18_31085, A0A7X0W0S4)

Pathway: L-histidine biosynthesis (amino-acid biosynthesis) in Cohnella zeiphila.
